Pathway: Chloroalkane and chloroalkene degradation - Halioglobus japonicus
KEGG pathway hja00625
Organism: Halioglobus japonicus (Prokaryotes > Bacteria > other Gammaproteobacteria > Halioglobus)
The steps and any description are KEGG's general ones. This genome's genes are matched to them by orthology.
Class: Metabolism > Xenobiotics biodegradation and metabolism

Reactions
* 1,2-Dichloroethane => 2-Chloroethanol. 1,2-Dichloroethane + H2O <=> 2-Chloroethanol + Hydrochloric acid (R05284, EC 3.8.1.5). Catalysed by haloalkane dehalogenase: BST95_14550.
* Chloroacetaldehyde => Chloroacetic acid. Chloroacetaldehyde + NAD+ + H2O <=> Chloroacetic acid + NADH + H+ (R05286, EC 1.2.1.3). Catalysed by aldehyde dehydrogenase (NAD+): BST95_14125, BST95_10025.
* trans-1,3-Dichloropropene => trans-3-Chloro-2-propene-1-ol. trans-1,3-Dichloropropene + H2O <=> trans-3-Chloro-2-propene-1-ol + Hydrochloric acid (R05367, EC 3.8.1.5). Catalysed by haloalkane dehalogenase: BST95_14550.
* trans-3-Chloro-2-propene-1-ol => trans-3-Chloroallyl aldehyde. trans-3-Chloro-2-propene-1-ol + NAD+ <=> trans-3-Chloroallyl aldehyde + NADH + H+ (R05233, EC 1.1.1.1). Catalysed by S-(hydroxymethyl)glutathione dehydrogenase / alcohol dehydrogenase: BST95_14095.
* trans-3-Chloroallyl aldehyde => trans-3-Chloroacrylic acid. trans-3-Chloroallyl aldehyde + H2O <=> trans-3-Chloroacrylic acid + 2 H+ (R05237, EC 1.2.1.3). Catalysed by aldehyde dehydrogenase (NAD+): BST95_14125, BST95_10025.
* cis-1,3-Dichloropropene => cis-3-Chloro-2-propene-1-ol. cis-1,3-Dichloropropene + H2O <=> cis-3-Chloro-2-propene-1-ol + Hydrochloric acid (R05368, EC 3.8.1.5). Catalysed by haloalkane dehalogenase: BST95_14550.
* cis-3-Chloro-2-propene-1-ol => cis-3-Chloroallyl aldehyde. cis-3-Chloro-2-propene-1-ol + NAD+ <=> cis-3-Chloroallyl aldehyde + NADH + H+ (R05234, EC 1.1.1.1). Catalysed by S-(hydroxymethyl)glutathione dehydrogenase / alcohol dehydrogenase: BST95_14095.
* cis-3-Chloroallyl aldehyde => cis-3-Chloroacrylic acid. cis-3-Chloroallyl aldehyde + H2O <=> cis-3-Chloroacrylic acid + 2 H+ (R05238, EC 1.2.1.3). Catalysed by aldehyde dehydrogenase (NAD+): BST95_14125, BST95_10025.
